Organism: Phyllostachys edulis
Source: MapMan bin assignment (PLAZA 5.0)

Chloroplast (76):
PH02Gene25294, PH02Gene34568, PH02Gene36789, PH02Gene00194, PH02Gene04369, PH02Gene05993, PH02Gene39690, PH02Gene21229, PH02Gene08858, PH02Gene09943, PH02Gene38708, PH02Gene45763, PH02Gene30098, PH02Gene04807, PH02Gene26679, PH02Gene41835, PH02Gene08396, PH02Gene08665, PH02Gene19628, PH02Gene47750, PH02Gene18172, PH02Gene30725, PH02Gene01618, PH02Gene26007, PH02Gene25551,
PH02Gene22091, PH02Gene30343, PH02Gene11576, PH02Gene34261, PH02Gene18183, PH02Gene47813, PH02Gene37962, PH02Gene39809, PH02Gene31392, PH02Gene02963, PH02Gene13151, PH02Gene16356, PH02Gene39019, PH02Gene20128, PH02Gene45715, PH02Gene42237, PH02Gene21736, PH02Gene30174, PH02Gene44764, PH02Gene16696, PH02Gene00826, PH02Gene50296, PH02Gene03993, PH02Gene28774, PH02Gene05199,
PH02Gene03272, PH02Gene26008, PH02Gene04053, PH02Gene42971, PH02Gene11206, PH02Gene13300, PH02Gene37782, PH02Gene23630, PH02Gene04693, PH02Gene47318, PH02Gene03527, PH02Gene27517, PH02Gene47050, PH02Gene18825, PH02Gene19135, PH02Gene29638, PH02Gene08078, PH02Gene12132, PH02Gene08895, PH02Gene09054, PH02Gene37798, PH02Gene27792, PH02Gene44766, PH02Gene08167, PH02Gene29996,
PH02Gene08360

Mitochondrion (80):
PH02Gene00039, PH02Gene00556, PH02Gene00621, PH02Gene00730, PH02Gene00940, PH02Gene00947, PH02Gene01513, PH02Gene01887, PH02Gene02378, PH02Gene05017, PH02Gene05772, PH02Gene06491, PH02Gene06837, PH02Gene07233, PH02Gene07249, PH02Gene08502, PH02Gene08628, PH02Gene08897, PH02Gene09691, PH02Gene10225, PH02Gene10359, PH02Gene10373, PH02Gene11247, PH02Gene11802, PH02Gene12206,
PH02Gene12710, PH02Gene12947, PH02Gene13380, PH02Gene13453, PH02Gene15590, PH02Gene15938, PH02Gene16009, PH02Gene16540, PH02Gene16541, PH02Gene16804, PH02Gene17254, PH02Gene17492, PH02Gene18126, PH02Gene18204, PH02Gene18922, PH02Gene19229, PH02Gene20377, PH02Gene20482, PH02Gene20951, PH02Gene20962, PH02Gene22364, PH02Gene22404, PH02Gene22847, PH02Gene23605, PH02Gene24625,
PH02Gene24654, PH02Gene25569, PH02Gene25775, PH02Gene25879, PH02Gene26253, PH02Gene26254, PH02Gene30637, PH02Gene34902, PH02Gene35246, PH02Gene38172, PH02Gene39877, PH02Gene40054, PH02Gene41851, PH02Gene41970, PH02Gene42574, PH02Gene42637, PH02Gene42962, PH02Gene43372, PH02Gene43805, PH02Gene45116, PH02Gene45225, PH02Gene47447, PH02Gene47902, PH02Gene49249, PH02Gene49251,
PH02Gene49252, PH02Gene50311, PH02Gene50465, PH02Gene51193, PH02Gene51278

Endoplasmic reticulum (50):
PH02Gene00237, PH02Gene00713, PH02Gene01838, PH02Gene02645, PH02Gene05279, PH02Gene05673, PH02Gene06975, PH02Gene07098, PH02Gene07205, PH02Gene07300, PH02Gene07919, PH02Gene08057, PH02Gene08451, PH02Gene09567, PH02Gene10731, PH02Gene12077, PH02Gene12131, PH02Gene12822, PH02Gene13145, PH02Gene13149, PH02Gene15566, PH02Gene15860, PH02Gene15978, PH02Gene17295, PH02Gene18735,
PH02Gene19811, PH02Gene23081, PH02Gene26989, PH02Gene28322, PH02Gene28599, PH02Gene29334, PH02Gene29564, PH02Gene29844, PH02Gene30159, PH02Gene33337, PH02Gene34217, PH02Gene34379, PH02Gene35534, PH02Gene36720, PH02Gene39320, PH02Gene39373, PH02Gene39627, PH02Gene40363, PH02Gene42856, PH02Gene43601, PH02Gene44456, PH02Gene46105, PH02Gene47910, PH02Gene48674, PH02Gene48954

Peroxisome (42):
PH02Gene16511, PH02Gene50309, PH02Gene28828, PH02Gene24002, PH02Gene29920, PH02Gene24961, PH02Gene23557, PH02Gene45872, PH02Gene19210, PH02Gene27590, PH02Gene25842, PH02Gene18291, PH02Gene25722, PH02Gene14587, PH02Gene05602, PH02Gene22273, PH02Gene15207, PH02Gene08285, PH02Gene10570, PH02Gene03870, PH02Gene29755, PH02Gene44382, PH02Gene32104, PH02Gene01792, PH02Gene48419,
PH02Gene24059, PH02Gene22007, PH02Gene07410, PH02Gene28527, PH02Gene02796, PH02Gene46425, PH02Gene19647, PH02Gene09642, PH02Gene50308, PH02Gene16941, PH02Gene01876, PH02Gene48868, PH02Gene00345, PH02Gene20324, PH02Gene37949, PH02Gene49960, PH02Gene07546

Nucleus (146):
PH02Gene10015, PH02Gene04190, PH02Gene03367, PH02Gene21350, PH02Gene08818, PH02Gene47228, PH02Gene05746, PH02Gene10577, PH02Gene11766, PH02Gene39270, PH02Gene34819, PH02Gene21845, PH02Gene16024, PH02Gene15192, PH02Gene20410, PH02Gene06686, PH02Gene04307, PH02Gene50281, PH02Gene19610, PH02Gene47249, PH02Gene23036, PH02Gene17886, PH02Gene13641, PH02Gene45351, PH02Gene42633,
PH02Gene39329, PH02Gene16649, PH02Gene13543, PH02Gene21377, PH02Gene35080, PH02Gene19173, PH02Gene08817, PH02Gene16673, PH02Gene10436, PH02Gene37395, PH02Gene01729, PH02Gene42299, PH02Gene33667, PH02Gene24732, PH02Gene47107, PH02Gene39411, PH02Gene37796, PH02Gene28591, PH02Gene13351, PH02Gene34754, PH02Gene27028, PH02Gene21658, PH02Gene46768, PH02Gene19083, PH02Gene02365,
PH02Gene28302, PH02Gene11246, PH02Gene13774, PH02Gene33848, PH02Gene00057, PH02Gene48814, PH02Gene02997, PH02Gene21904, PH02Gene39778, PH02Gene15120, PH02Gene42106, PH02Gene38793, PH02Gene10149, PH02Gene37524, PH02Gene03918, PH02Gene33716, PH02Gene42303, PH02Gene12970, PH02Gene34622, PH02Gene12487, PH02Gene08790, PH02Gene36873, PH02Gene03458, PH02Gene29764, PH02Gene07717,
PH02Gene14411, PH02Gene22731, PH02Gene22431, PH02Gene21903, PH02Gene32172, PH02Gene36070, PH02Gene12969, PH02Gene29709, PH02Gene31632, PH02Gene44187, PH02Gene44492, PH02Gene08609, PH02Gene39290, PH02Gene36240, PH02Gene25310, PH02Gene01547, PH02Gene16506, PH02Gene22253, PH02Gene23359, PH02Gene17783, PH02Gene41831, PH02Gene09378, PH02Gene22075, PH02Gene48593, PH02Gene23901,
PH02Gene34036, PH02Gene20718, PH02Gene26786, PH02Gene01461, PH02Gene12039, PH02Gene01825, PH02Gene29396, PH02Gene12193, PH02Gene31285, PH02Gene20030, PH02Gene08010, PH02Gene01739, PH02Gene01895, PH02Gene01074, PH02Gene43174, PH02Gene18955, PH02Gene15588, PH02Gene36335, PH02Gene34230, PH02Gene14991, PH02Gene29198, PH02Gene23851, PH02Gene36926, PH02Gene38636, PH02Gene27752,
PH02Gene19088, PH02Gene31176, PH02Gene21304, PH02Gene12341, PH02Gene24767, PH02Gene37850, PH02Gene04885, PH02Gene45829, PH02Gene26603, PH02Gene14216, PH02Gene11791, PH02Gene30618, PH02Gene40976, PH02Gene25853, PH02Gene44158, PH02Gene30077, PH02Gene35929, PH02Gene42358, PH02Gene30984, PH02Gene38087, PH02Gene27259

Plasmodesmata intercellular trafficking (6):
PH02Gene00127 PH02Gene01246 PH02Gene05959 PH02Gene25834 PH02Gene45335 PH02Gene49871

MapMan bin: Protein translocation
Identifier: 23
Child terms with annotated genes: Protein translocation > chloroplast (76); Protein translocation > mitochondrion (80); Protein translocation > endoplasmic reticulum (50); Protein translocation > peroxisome (42); Protein translocation > nucleus (146); Protein translocation > plasmodesmata intercellular trafficking (6)
